A KEGG organism pathway
Organism: Clavibacter zhangzhiyongii (Prokaryotes > Bacteria > Actinomycetota > Clavibacter)
The steps and any description are KEGG's general ones. This genome's genes are matched to them by orthology.

Genes
  H9X71_13100: amino acid ABC transporter substrate-binding protein [K02424]
  H9X71_02500: sigma-70 family RNA polymerase sigma factor [K03086]
  H9X71_07990: RNA polymerase sigma factor [K03086]

This pathway is Flagellar assembly - Clavibacter zhangzhiyongii.
KEGG pathway czh02040
Class: Cellular Processes > Cell motility
